Organism: Roseibium album. Proteins placed by automatic annotation (unreviewed entries).

Sub-pathway: (R)-pantoate from 3-methyl-2-oxobutanoate
Step 1 of 2: 3-methyl-2-oxobutanoate hydroxymethyltransferase (EC 2.1.2.11). Genes: panB_1 (LA5096_01789, A0A0M7A0G9)
  (6R)-5,10-methylene-5,6,7,8-tetrahydrofolate + 3-methyl-2-oxobutanoate + H2O = 2-dehydropantoate + (6S)-5,6,7,8-tetrahydrofolate [RHEA:11824]
Step 2 of 2: 2-dehydropantoate 2-reductase (EC 1.1.1.169). Genes: odh (LA5096_02465, A0A0M6Z966)
  (R)-pantoate + NADP(+) = 2-dehydropantoate + NADPH + H(+) [RHEA:16233]

Sub-pathway: (R)-pantothenate from (R)-pantoate and beta-alanine
Step 1 of 1: pantoate--beta-alanine ligase (AMP-forming) (EC 6.3.2.1). Genes: panC (LA5096_01788, A0A0M7A1Q0)
  (R)-pantoate + beta-alanine + ATP = (R)-pantothenate + AMP + diphosphate + H(+) [RHEA:10912]

Pathway: (R)-pantothenate biosynthesis (cofactor biosynthesis) in Roseibium album.
